3-phenylpropanoate degradation in Mycobacterium gastri

Class: Aromatic compound metabolism. Proteins placed by automatic annotation (unreviewed entries).

Member: 3-(3-hydroxy-phenyl)propanoic acid hydroxylase (EC 1.14.13.127). Genes: mhpA (AWC07_13815, A0A1X1V7V4)
  3-(3-hydroxyphenyl)propanoate + NADH + O2 + H(+) = 3-(2,3-dihydroxyphenyl)propanoate + NAD(+) + H2O [RHEA:24785]
  (2E)-3-(3-hydroxyphenyl)prop-2-enoate + NADH + O2 + H(+) = (2E)-3-(2,3-dihydroxyphenyl)prop-2-enoate + NAD(+) + H2O [RHEA:27846]
Member: 3-carboxyethylcatechol 2,3-dioxygenase (EC 1.13.11.16). Genes: mhpB (AWC07_13810, A0A1X1V7U3)
  (2E)-3-(2,3-dihydroxyphenyl)prop-2-enoate + O2 = (2Z,4E,7E)-2-hydroxy-6-oxonona-2,4,7-trienedioate + H(+) [RHEA:25054]
  3-(2,3-dihydroxyphenyl)propanoate + O2 = (2Z,4E)-2-hydroxy-6-oxonona-2,4-dienedioate + H(+) [RHEA:23840]
